Organism: Hapsidospora chrysogenum ATCC 11550. Proteins placed by automatic annotation (unreviewed entries).

Other members. Genes: ACRE_061770 (A0A086T153), ACRE_015780 (A0A086TEA1), ACRE_006740 (A0A086TGP8)

Pathway: oxidative phosphorylation (energy metabolism) in Hapsidospora chrysogenum ATCC 11550.
